L-proline degradation into L-glutamate in Kryptolebias marmoratus

Class: Amino-acid degradation. Proteins placed by automatic annotation (unreviewed entries).

Sub-pathway: L-glutamate from L-proline
Step 2 of 2: L-glutamate gamma-semialdehyde dehydrogenase (EC 1.2.1.88). Genes: ENSKMAG00000017428.1 (A0A3Q3B3K1)
  L-glutamate 5-semialdehyde + NAD(+) + H2O = L-glutamate + NADH + 2 H(+) [RHEA:30235]
